Organism: Vanilla planifolia
Source: MapMan bin assignment (PLAZA 5.0)

Genes assigned to this bin (4):
HPP92_012065, HPP92_012071, HPP92_012740, HPP92_025635

MapMan bin: Multi-process regulation > circadian clock system > evening element regulation > clock factor (REVEILLE)
Identifier: 27.1.6.2
Parent bin: Multi-process regulation > circadian clock system > evening element regulation
